Organism: Streptomyces paludis. Proteins placed by automatic annotation (unreviewed entries).

Sub-pathway: (S)-ureidoglycolate from allantoate (aminidohydrolase route)
Step 1 of 1: allantoicase (EC 3.5.3.4). Genes: alc (DVK44_29190, A0A345I204)
  allantoate + H2O = (S)-ureidoglycolate + urea [RHEA:11016]

Pathway: (S)-allantoin degradation (nitrogen metabolism) in Streptomyces paludis.
